Histidine biosynthesis in Limnoglobus roseus PX52

Genome GCF_008254045.1 (Planctomycetota); 10 of 11 orthologous groups present.

- PrsA, Phosphoribosylpyrophosphate synthetase (COG0462; EC 2.7.6.1): PX52LOC_RS17030 (WP_246173747.1, 331 aa)
  D-ribose 5-phosphate + ATP = 5-phospho-alpha-D-ribose 1-diphosphate + AMP + H(+)
- HisG, ATP phosphoribosyltransferase (COG0040; EC 2.4.2.17): PX52LOC_RS36470 (WP_149114703.1, 291 aa)
  1-(5-phospho-beta-D-ribosyl)-ATP + diphosphate = 5-phospho-alpha-D-ribose 1-diphosphate + ATP
- HisI1, Phosphoribosyl-AMP cyclohydrolase (COG0139; EC 3.5.4.19): PX52LOC_RS10190 (WP_149109999.1, 123 aa)
  1-(5-phospho-beta-D-ribosyl)-5'-AMP + H2O = 1-(5-phospho-beta-D-ribosyl)-5-[(5-phospho-beta-D-ribosylamino)methylideneamino]imidazole-4-carboxamide
- HisA, Phosphoribosylformimino-5-aminoimidazole carboxamide ribonucleotide (ProFAR) isomerase (COG0106; EC 5.3.1.16): PX52LOC_RS20470 (WP_149111839.1, 247 aa)
  1-(5-phospho-beta-D-ribosyl)-5-[(5-phospho-beta-D-ribosylamino)methylideneamino]imidazole-4-carboxamide = 5-[(5-phospho-1-deoxy-D-ribulos-1-ylimino)methylamino]-1-(5-phospho-beta-D-ribosyl)imidazole-4-carboxamide
- HisF, Imidazole glycerol-phosphate, synthase subunit (COG0107; EC 4.3.2.10): PX52LOC_RS24790 (WP_149112603.1, 260 aa)
  5-[(5-phospho-1-deoxy-D-ribulos-1-ylimino)methylamino]-1-(5-phospho-beta-D-ribosyl)imidazole-4-carboxamide + L-glutamine = D-erythro-1-(imidazol-4-yl)glycerol 3-phosphate + 5-amino-1-(5-phospho-beta-D-ribosyl)imidazole-4-carboxamide + L-glutamate + H(+)
- HisH, Imidazole glycerol-phosphate synthase, glutamine amidotransferase subunit (COG0118; EC 4.3.2.10): PX52LOC_RS13655 (WP_149110620.1, 205 aa)
  5-[(5-phospho-1-deoxy-D-ribulos-1-ylimino)methylamino]-1-(5-phospho-beta-D-ribosyl)imidazole-4-carboxamide + L-glutamine = D-erythro-1-(imidazol-4-yl)glycerol 3-phosphate + 5-amino-1-(5-phospho-beta-D-ribosyl)imidazole-4-carboxamide + L-glutamate + H(+)
- HisB2, Imidazole glycerol-phosphate dehydratase (COG0131; EC 4.2.1.19): PX52LOC_RS05265 (WP_149109104.1, 195 aa)
  D-erythro-1-(imidazol-4-yl)glycerol 3-phosphate = 3-(imidazol-4-yl)-2-oxopropyl phosphate + H2O
- HisB1/GmhB, Histidinol phosphatase, HAD superfamily (COG0241; EC 3.1.3.15): PX52LOC_RS39325 (WP_149115211.1, 164 aa)
  L-histidinol phosphate + H2O = L-histidinol + phosphate
- HIS2, Histidinol phosphatase, PHP family (COG1387; EC 3.1.3.15): PX52LOC_RS00440 (WP_149108220.1, 428 aa), PX52LOC_RS06865 (WP_149109389.1, 581 aa)
  L-histidinol phosphate + H2O = L-histidinol + phosphate
- HisD, Histidinol dehydrogenase (COG0141; EC 1.1.1.23): PX52LOC_RS05300 (WP_149109111.1, 477 aa)
  L-histidinol + 2 NAD(+) + H2O = L-histidine + 2 NADH + 3 H(+)
Not found in this genome: HisI2 (COG0140)
